Malonyl-CoA biosynthesis in Saonia flava

Class: Lipid metabolism. Proteins placed by automatic annotation (unreviewed entries).

Sub-pathway: malonyl-CoA from acetyl-CoA
Step 1 of 1: biotin carboxylase (EC 6.3.4.14). Genes: GGR42_001875 (A0A846QYY2)
  N(6)-biotinyl-L-lysyl-[protein] + hydrogencarbonate + ATP = N(6)-carboxybiotinyl-L-lysyl-[protein] + ADP + phosphate + H(+) [RHEA:13501]
Step 1 of 1: acetyl-CoA carboxytransferase (EC 2.1.3.15). Genes: accA (GGR42_001034, A0A846QVG9), accD (GGR42_001244, A0A846QW37)
  N(6)-carboxybiotinyl-L-lysyl-[protein] + acetyl-CoA = N(6)-biotinyl-L-lysyl-[protein] + malonyl-CoA [RHEA:54728]
